# Chromatin organisation > nucleosome remodeling > ISWI chromatin remodeling complexes

Organism: Arabidopsis thaliana
Source: MapMan bin assignment (PLAZA 5.0)

Chromatin organisation > nucleosome remodeling > ISWI chromatin remodeling complexes > shared ATPase component (CHR11/CHR17) (2):
- CHR17 (chromatin remodeling factor17)
- CHR11 (chromatin-remodeling protein 11)

Chromatin organisation > nucleosome remodeling > ISWI chromatin remodeling complexes > ISWI-CDM complex (5):
- AT5G12400 (PHD-finger and DNA binding domain-containing protein)
- MSI3 (Transducin family protein / WD-40 repeat family protein)
- AT5G22760 (PHD finger family protein)
- MSI2 (Transducin family protein / WD-40 repeat family protein)
- PTM (PHD type transcription factor with transmembrane domain protein (PTM))

Chromatin organisation > nucleosome remodeling > ISWI chromatin remodeling complexes > ISWI-CRA complex (5):
- FHA2 (SMAD/FHA domain-containing protein)
- RLT2 (Homeodomain-like transcriptional regulator)
- AT3G07260 (SMAD/FHA domain-containing protein)
- HB-1
- AT3G43240 (ARID/BRIGHT DNA-binding domain-containing protein)

Chromatin organisation > nucleosome remodeling > ISWI chromatin remodeling complexes > ISWI-CDD complex (6):
AT1G18950 AT1G67270 AT1G67780 AT5G08630 AT5G25580 AT5G38690

Identifier: 12.4.2
Parent bin: Chromatin organisation > nucleosome remodeling
Child terms with annotated genes: Chromatin organisation > nucleosome remodeling > ISWI chromatin remodeling complexes > shared ATPase component (CHR11/CHR17) (2); Chromatin organisation > nucleosome remodeling > ISWI chromatin remodeling complexes > ISWI-CDM complex (5); Chromatin organisation > nucleosome remodeling > ISWI chromatin remodeling complexes > ISWI-CRA complex (5); Chromatin organisation > nucleosome remodeling > ISWI chromatin remodeling complexes > ISWI-CDD complex (6)
